Phosphatidylethanolamine biosynthesis in Aspergillus flavus NRRL3357

Class: Phospholipid metabolism. Proteins placed by automatic annotation (unreviewed entries).

Sub-pathway: phosphatidylethanolamine from CDP-diacylglycerol
Step 1 of 2: CDP-diacylglycerol--serine O-phosphatidyltransferase (EC 2.7.8.8). Genes: F9C07_11244 (A0A7U2MSP2)
  a CDP-1,2-diacyl-sn-glycerol + L-serine = a 1,2-diacyl-sn-glycero-3-phospho-L-serine + CMP + H(+) [RHEA:16913]
Step 2 of 2: phosphatidylserine decarboxylase (EC 4.1.1.65). Genes: PSD1 (F9C07_1146, B8MZ77), PSD2 (F9C07_2283420, A0A7U2MUD9)
  a 1,2-diacyl-sn-glycero-3-phospho-L-serine + H(+) = a 1,2-diacyl-sn-glycero-3-phosphoethanolamine + CO2 [RHEA:20828]

Not placed at a step:
Other members. Genes: F9C07_5139 (B8NAA9), F9C07_2231969 (A0A7G5K485)
